Pathway: Chloroalkane and chloroalkene degradation - Salimicrobium jeotgali
KEGG pathway sje00625
Organism: Salimicrobium jeotgali (Prokaryotes > Bacteria > Bacilli > Salimicrobium)
Projected from a reference pathway through KEGG orthologs, so not all of it need apply to this organism.
Class: Metabolism > Xenobiotics biodegradation and metabolism

Reactions
Chloroacetaldehyde => Chloroacetic acid. Chloroacetaldehyde + NAD+ + H2O <=> Chloroacetic acid + NADH + H+ (R05286, EC 1.2.1.3). Catalysed by aldehyde dehydrogenase (NAD+): AAV35_005870, AAV35_010790.
Chloroacetic acid => Glycolate. Chloroacetic acid + H2O <=> Glycolate + Hydrochloric acid (R05287, EC 3.8.1.2). Catalysed by 2-haloacid dehalogenase: AAV35_008810.
trans-3-Chloro-2-propene-1-ol => trans-3-Chloroallyl aldehyde. trans-3-Chloro-2-propene-1-ol + NAD+ <=> trans-3-Chloroallyl aldehyde + NADH + H+ (R05233, EC 1.1.1.1). Catalysed by S-(hydroxymethyl)glutathione dehydrogenase / alcohol dehydrogenase: AAV35_000070.
trans-3-Chloroallyl aldehyde => trans-3-Chloroacrylic acid. trans-3-Chloroallyl aldehyde + H2O <=> trans-3-Chloroacrylic acid + 2 H+ (R05237, EC 1.2.1.3). Catalysed by aldehyde dehydrogenase (NAD+): AAV35_005870, AAV35_010790.
cis-3-Chloro-2-propene-1-ol => cis-3-Chloroallyl aldehyde. cis-3-Chloro-2-propene-1-ol + NAD+ <=> cis-3-Chloroallyl aldehyde + NADH + H+ (R05234, EC 1.1.1.1). Catalysed by S-(hydroxymethyl)glutathione dehydrogenase / alcohol dehydrogenase: AAV35_000070.
cis-3-Chloroallyl aldehyde => cis-3-Chloroacrylic acid. cis-3-Chloroallyl aldehyde + H2O <=> cis-3-Chloroacrylic acid + 2 H+ (R05238, EC 1.2.1.3). Catalysed by aldehyde dehydrogenase (NAD+): AAV35_005870, AAV35_010790.
